Heme O biosynthesis in Sphingobium vermicomposti

Class: Porphyrin-containing compound metabolism. Proteins placed by automatic annotation (unreviewed entries).

Sub-pathway: heme O from protoheme
Step 1 of 1: heme o synthase (EC 2.5.1.141). Genes: ctaB (FHS54_000680, A0A846M562)
  heme b + (2E,6E)-farnesyl diphosphate + H2O = Fe(II)-heme o + diphosphate [RHEA:28070]
